Organism: Buchnera aphidicola APS Acyrthosiphon pisum, genome GCF_000009605.1 (Gammaproteobacteria); 9 of 11 orthologous groups of one pathway present.

- MurA, UDP-N-acetylglucosamine enolpyruvyl transferase (COG0766; EC 2.5.1.7): BU_RS02030 (WP_010896094.1, 416 aa)
  phosphoenolpyruvate + UDP-N-acetyl-alpha-D-glucosamine = UDP-N-acetyl-3-O-(1-carboxyvinyl)-alpha-D-glucosamine + phosphate
- MurB, UDP-N-acetylmuramate dehydrogenase (COG0812; 1.3.1.98): BU_RS00280 (WP_010895915.1, 356 aa)
  UDP-N-acetyl-alpha-D-muramate + NADP(+) = UDP-N-acetyl-3-O-(1-carboxyvinyl)-alpha-D-glucosamine + NADPH + H(+)
- MurC, UDP-N-acetylmuramate-alanine ligase (COG0773; EC 6.3.2.8): BU_RS01155 (WP_009874172.1, 484 aa)
  UDP-N-acetyl-alpha-D-muramate + L-alanine + ATP = UDP-N-acetyl-alpha-D-muramoyl-L-alanine + ADP + phosphate + H(+)
- MurD, UDP-N-acetylmuramoylalanine-D-glutamate ligase (COG0771; EC 6.3.2.9): BU_RS01170 (WP_010896009.1, 440 aa)
  UDP-N-acetyl-alpha-D-muramoyl-L-alanine + D-glutamate + ATP = UDP-N-acetyl-alpha-D-muramoyl-L-alanyl-D-glutamate + ADP + phosphate + H(+)
- MurE, UDP-N-acetylmuramyl tripeptide synthase (COG0769; EC 6.3.2.13): BU_RS01185 (WP_010896012.1, 497 aa)
  UDP-N-acetyl-alpha-D-muramoyl-L-alanyl-D-glutamate + meso-2,6-diaminopimelate + ATP = UDP-N-acetyl-alpha-D-muramoyl-L-alanyl-gamma-D-glutamyl-meso-2,6-diaminopimelate + ADP + phosphate + H(+)
- MurF, UDP-N-acetylmuramyl pentapeptide synthase (COG0770; EC 6.3.2.10): BU_RS01180 (WP_010896011.1, 455 aa)
  UDP-N-acetyl-alpha-D-muramoyl-L-alanyl-gamma-D-glutamyl-L-lysine + D-alanyl-D-alanine + ATP = UDP-N-acetyl-alpha-D-muramoyl-L-alanyl-gamma-D-glutamyl-L-lysyl-D-alanyl-D-alanine + ADP + phosphate + H(+)
- Rfe, UDP-N-acetylmuramyl pentapeptide phosphotransferase/UDP-N-acetylglucosamine-1-phosphate transferase (COG0472; EC 2.7.8.13): BU_RS01175 (WP_010896010.1, 357 aa)
  UDP-N-acetyl-alpha-D-muramoyl-L-alanyl-gamma-D-glutamyl-L-lysyl-D-alanyl-D-alanine + di-trans,octa-cis-undecaprenyl phosphate = Mur2Ac(oyl-L-Ala-gamma-D-Glu-L-Lys-D-Ala-D-Ala)-di-trans,octa-cis-undecaprenyl diphosphate + UMP
- MurG, UDP-N-acetylglucosamine:LPS N-acetylglucosamine transferase (COG0707; EC 2.4.1.227): BU_RS01160 (WP_010896008.1, 354 aa)
  Mur2Ac(oyl-L-Ala-gamma-D-Glu-L-Lys-D-Ala-D-Ala)-di-trans,octa-cis-undecaprenyl diphosphate + UDP-N-acetyl-alpha-D-glucosamine = beta-D-GlcNAc-(1->4)-Mur2Ac(oyl-L-Ala-gamma-D-Glu-L-Lys-D-Ala-D-Ala)-di-trans,octa-cis-undecaprenyl diphosphate + UDP + H(+)
- MurI, Glutamate racemase (COG0796; EC 5.1.1.3): BU_RS02880 (WP_010896161.1, 262 aa)
  L-glutamate = D-glutamate
Not found in this genome: DdlA (COG1181), Alr (COG0787)

Pathway or system: Mureine biosynthesis.
